Organism: Cytobacillus oceanisediminis. Proteins placed by automatic annotation (unreviewed entries).

Sub-pathway: dUMP from dCTP
Step 1 of 1: dCTP deaminase (dUMP-forming) (EC 3.5.4.30). Genes: dcd (IQ19_03858, A0A562JJP0)
  dCTP + 2 H2O = dUMP + NH4(+) + diphosphate [RHEA:19205]

Pathway: dUMP biosynthesis (pyrimidine metabolism) in Cytobacillus oceanisediminis.
